CTP biosynthesis via de novo pathway in Indolivaga macrotermitis

Class: Pyrimidine metabolism. Proteins placed by automatic annotation (unreviewed entries).

Sub-pathway: UDP from UMP (UMPK route)
Step 1 of 1: UMP kinase (EC 2.7.4.22). Genes: pyrH (SAMN05444362_101484, A0A1M4U1X4)
  UMP + ATP = UDP + ADP [RHEA:24400]

Sub-pathway: CTP from UDP
Step 2 of 2: CTP synthase (glutamine hydrolyzing) (EC 6.3.4.2). Genes: pyrG (SAMN05444362_10988, A0A1M5DY76)
  UTP + L-glutamine + ATP + H2O = CTP + L-glutamate + ADP + phosphate + 2 H(+) [RHEA:26426]
  L-glutamine + H2O = L-glutamate + NH4(+) [RHEA:15889]
  UTP + NH4(+) + ATP = CTP + ADP + phosphate + 2 H(+) [RHEA:16597]
